One subsystem of EMBL GEMs Desulfovibrio mexicanus DSM 13116, a genome-scale metabolic model of Desulfovibrio mexicanus DSM 13116: 11 reactions and 9 genes.
The model file names no subsystems; reactions are grouped by the subsystem or pathway that their identifiers have in BiGG, VMH, KEGG or MetaCyc, so a group may be only a fragment of its pathway.

1. Aspartate kinase, EC 2.7.2.4
   L-Aspartate + ATP <-> 4-Phospho-L-aspartate + ADP  (cytosol)
   Genes: WP_089272912.1

2. Aspartate-semialdehyde dehydrogenase, EC 1.2.1.11
   L-Aspartate 4-semialdehyde + NADP+ + Phosphate <-> 4-Phospho-L-aspartate + H+ + NADPH  (cytosol)
   Genes: WP_089274835.1

3. L-allo-threonine dehydrogenase, EC 1.1.1.381
   L-Allo-threonine + NADP+ <-> L-2-Amino-3-oxobutanoate + H+ + NADPH  (cytosol)

4. Homoserine dehydrogenase (NADPH), EC 1.1.1.3
   L-Homoserine + NADP+ <-> L-Aspartate 4-semialdehyde + H+ + NADPH  (cytosol)
   Genes: WP_089273188.1

5. Dihydrodipicolinate synthase
   L-Aspartate 4-semialdehyde + Pyruvate -> 2,3-Dihydrodipicolinate + H+ + 2 H2O  (cytosol)
   Genes: WP_089275506.1

6. Dihydrodipicolinate reductase (NADPH), EC 1.3.1.26
   2,3-Dihydrodipicolinate + H+ + NADPH -> NADP+ + 2,3,4,5-Tetrahydrodipicolinate  (cytosol)
   Genes: WP_089271001.1

7. Tetrahydrodipicolinate succinylase, EC 2.3.1.117
   H2O + Succinyl-CoA + 2,3,4,5-Tetrahydrodipicolinate -> CoA + N-Succinyl-2-L-amino-6-oxoheptanedioate  (cytosol)
   Genes: WP_089274862.1

8. Succinyldiaminopimelate transaminase, EC 2.6.1.17
   2-Oxoglutarate + N-Succinyl-LL-2,6-diaminoheptanedioate <-> L-Glutamate + N-Succinyl-2-L-amino-6-oxoheptanedioate  (cytosol)
   Genes: WP_089275561.1

9. Succinyl-diaminopimelate desuccinylase, EC 3.5.1.18
   H2O + N-Succinyl-LL-2,6-diaminoheptanedioate -> LL-2,6-Diaminoheptanedioate + Succinate  (cytosol)

10. Diaminopimelate epimerase, EC 5.1.1.7
   LL-2,6-Diaminoheptanedioate <-> Meso-2,6-Diaminoheptanedioate  (cytosol)
   Genes: WP_089275078.1

11. Diaminopimelate decarboxylase, EC 4.1.1.20
   Meso-2,6-Diaminoheptanedioate + H+ -> CO2 + L-Lysine  (cytosol)
   Genes: WP_089275554.1

Subsystem: Threonine and Lysine Metabolism